DNA replication in Martelella mediterranea

Class: Genetic information processing. Proteins placed by automatic annotation (unreviewed entries).

Member: ribonucleoside-diphosphate reductase (EC 1.17.4.1). Genes: EDC90_100727 (A0A4R3P2A3), EDC90_100726 (A0A4V2V4P2)
  a 2'-deoxyribonucleoside 5'-diphosphate + [thioredoxin]-disulfide + H2O = a ribonucleoside 5'-diphosphate + [thioredoxin]-dithiol [RHEA:23252]
